Pathway: Sulfur metabolism - Bacillus licheniformis ATCC 14580
KEGG pathway bli00920
Organism: Bacillus licheniformis ATCC 14580 (Prokaryotes > Bacteria > Bacilli > Bacillus)
Derived from the reference map by orthology, which does not show that the pathway is active here.
Class: Metabolism > Energy metabolism

Sulfur is an essential element for life and the metabolism of organic sulfur compounds plays an important role in the global sulfur cycle. Sulfur occurs in various oxidation states ranging from +6 in sulfate to -2 in sulfide (H2S). Sulfate reduction can occur in both an energy consuming assimilatory pathway and an energy producing dissimilatory pathway. The assimilatory pathway, which is found in a wide range of organisms, produces reduced sulfur compounds for the biosynthesis of S-containing amino acids and does not lead to direct excretion of sulfide. In the dissimilatory pathway, which is restricted to obligatory anaerobic bacterial and archaeal lineages, sulfate (or sulfur) is the terminal electron acceptor of the respiratory chain producing large quantities of inorganic sulfide. Both pathways start from the activation of sulfate by reaction with ATP to form adenylyl sulfate (APS). In the assimilatory pathway APS is converted to 3'-phosphoadenylyl sulfate (PAPS) and then reduced to sulfite, and sulfite is further reduced to sulfide by the assimilatory sulfite reductase. In the dissimilatory pathway APS is directly reduced to sulfite, and sulfite is further reduced to sulfide by the dissimilatory sulfite reductase. The capacity for oxidation of sulfur is quite widespread among bacteria and archaea, comprising phototrophs and chemolithoautotrophs. The SOX (sulfur-oxidation) system is a well-known sulfur oxidation pathway and is found in both photosynthetic and non-photosynthetic sulfur-oxidizing bacteria. Green sulfur bacteria and purple sulfur bacteria carry out anoxygenic photosynthesis with reduced sulfur compounds such as sulfide and elemental sulfur, as well as thiosulfate (in some species with the SOX system), as the electron donor for photoautotrophic growth. In some chemolithoautotrophic sulfur oxidizers (such as Thiobacillus denitrificans), it has been suggested that dissimilatory sulfur reduction enzymes operate in the reverse direction, forming a sulfur oxidation pathway from sulfite to APS and then to sulfate.

[Assimilatory sulfate reduction, sulfate => H2S (module M00176, complete in this genome)]
1) Sulfate <=> Adenylyl sulfate. ATP + Sulfate <=> Diphosphate + Adenylyl sulfate (R00529, EC 2.7.7.4). Catalysed by sulfate adenylyltransferase: sat (BL02284).
2) Adenylyl sulfate => 3'-Phosphoadenylyl sulfate. ATP + Adenylyl sulfate <=> ADP + 3'-Phosphoadenylyl sulfate (R00509, EC 2.7.1.25). Catalysed by adenylylsulfate kinase: cysC (BL02285).
3) 3'-Phosphoadenylyl sulfate => Sulfite. Thioredoxin + 3'-Phosphoadenylyl sulfate <=> Thioredoxin disulfide + Sulfite + Adenosine 3',5'-bisphosphate (R02021, EC 1.8.4.8). Catalysed by phosphoadenosine phosphosulfate reductase: cysH (BL02282), yitB (BL01979).
4) Sulfite <=> Hydrogen sulfide. Hydrogen sulfide + 3 NADP+ + 3 H2O <=> Sulfite + 3 NADPH + 3 H+ (R00858, EC 1.8.1.2). Catalysed by sulfite reductase (NADPH) flavoprotein alpha-component: cysI (BL01949); sulfite reductase (NADPH) hemoprotein beta-component: cysJ (BL01950).

[Cysteine biosynthesis, serine => cysteine (module M00021, complete in this genome)]
1) L-Serine => O-Acetyl-L-serine. L-Serine + Acetyl-CoA <=> O-Acetyl-L-serine + CoA (R00586, EC 2.3.1.30). Catalysed by serine O-acetyltransferase: cysE (BL03268), cysEA (BL01516).
2) O-Acetyl-L-serine + Hydrogen sulfide => L-Cysteine. O-Acetyl-L-serine + Hydrogen sulfide <=> L-Cysteine + Acetate (R00897, EC 2.5.1.47). Catalysed by cysteine synthase: cysK (BL00857), ytkP (BL00070).

[Further reactions]
3'-Phosphoadenylyl sulfate => Adenylyl sulfate. 3'-Phosphoadenylyl sulfate + H2O <=> Adenylyl sulfate + Orthophosphate (R00508, EC 3.1.3.7). Catalysed by bifunctional oligoribonuclease and PAP phosphatase NrnA: ytqI (BL00410).
O-Succinyl-L-homoserine + Hydrogen sulfide => Succinate + L-Homocysteine. O-Succinyl-L-homoserine + Hydrogen sulfide <=> L-Homocysteine + Succinate (R01288, EC 2.5.1.48). Catalysed by cystathionine gamma-synthase: yjcI (BL02660).
L-Homocysteine => Hydrogen sulfide. L-Homocysteine + H2O <=> Hydrogen sulfide + Ammonia + 2-Oxobutanoate (R01283, EC 4.4.1.2). Catalysed by cystathionine gamma-lyase / homocysteine desulfhydrase: yrhB (BL02018).
Hydrogen sulfide => Polysulfide. n Hydrogen sulfide + n Quinone <=> Polysulfide + n Hydroquinone (R10152, EC 1.8.5.4). Catalysed by sulfide:quinone oxidoreductase: BL02059.
Thiosulfate => Sulfite. Thiosulfate + Cyanide ion <=> Sulfite + Thiocyanate (R01931, EC 2.8.1.1). Catalysed by thiosulfate/3-mercaptopyruvate sulfurtransferase: BL01805.
L-Homoserine => O-Succinyl-L-homoserine. Succinyl-CoA + L-Homoserine <=> CoA + O-Succinyl-L-homoserine (R01777, EC 2.3.1.46). Catalysed by homoserine O-succinyltransferase/O-acetyltransferase: metA (BL01365).
Alkanesulfonate => Sulfite. Alkanesulfonate + Reduced FMN + Oxygen <=> Aldehyde + FMN + Sulfite + H2O (R07210, EC 1.14.14.5). Catalysed by alkanesulfonate monooxygenase: ssuD (BL05083).
Methanesulfonic acid => Sulfite. Methanesulfonic acid + Reduced FMN + Oxygen <=> FMN + Sulfite + H2O + Formaldehyde (R10206, EC 1.14.14.34, 1.14.14.5). Catalysed by alkanesulfonate monooxygenase: ssuD.

[Other genes on the map]
ssuA (BL03205): aliphatic sulfonate ABC transporter (binding lipoprotein) [K15553]
ssuC (BL03204): aliphatic sulfonate ABC transporter (permease) [K15554]
ssuB (BL03206): aliphatic sulfonate ABC transporter (binding protein) [K15555; EC 7.6.2.14]

[Compounds on the reference map, across all species]
Acetate; Succinate; 3'-Phosphoadenylyl sulfate; Adenosine 3',5'-bisphosphate; Sulfate; L-Serine; Acetaldehyde; Sulfur; Sulfite; L-Cysteine; L-Homocysteine; Adenylyl sulfate; Taurine; L-Homoserine; Hydrogen sulfide; Thiosulfate; Methanethiol; Dimethyl sulfide; O-Acetyl-L-serine; O-Succinyl-L-homoserine; Trithionate; Tetrathionate; 2-(Methylthio)ethanesulfonate; S,S-Dimethyl-beta-propiothetin; 3-(Methylthio)propanoate; Dimethyl sulfone; Dimethyl sulfoxide; Methanesulfonic acid; Alkanesulfonate; S-Sulfanylglutathione; Polysulfide; 3-(Methylthio)propanoyl-CoA; 3-(Methylthio)acryloyl-CoA

[Modules complete in this genome]
Cysteine biosynthesis, serine => cysteine (M00021)
Assimilatory sulfate reduction, sulfate => H2S (M00176)
